A KEGG organism pathway
Organism: Eubacterium callanderi (Prokaryotes > Bacteria > Clostridia > Eubacterium)
The steps and any description are KEGG's general ones. This genome's genes are matched to them by orthology.

## Reaction sequence 1
Step 1: UDP-glucose => UDP-glucuronate. UDP-glucose + H2O + 2 NAD+ <=> UDP-glucuronate + 2 NADH + 2 H+ (R00286, EC 1.1.1.22). Catalysed by UDPglucose 6-dehydrogenase: ELI_1796, ELI_4123.
Step 2: UDP-glucuronate <=> UDP-D-galacturonate (R01385, EC 5.1.3.6). Catalysed by UDP-glucuronate 4-epimerase: ELI_1795.

## Further reactions
* L-Gulonate <=> L-Gulono-1,4-lactone. L-Gulono-1,4-lactone + H2O <=> L-Gulonate (R02933, EC 3.1.1.17). Catalysed by gluconolactonase: ELI_2936.
* L-Ribulose 5-phosphate <=> D-Xylulose 5-phosphate (R05850, EC 5.1.3.4). Catalysed by L-ribulose-5-phosphate 4-epimerase: ELI_0532, ELI_1366.
* 3-Dehydro-L-gulonate => 3-Dehydro-L-gulonate 6-phosphate. 3-Dehydro-L-gulonate + ATP <=> 3-Dehydro-L-gulonate 6-phosphate + ADP (R07127, EC 2.7.1.53). Catalysed by L-xylulokinase: ELI_0432, ELI_2866.

This pathway is Ascorbate and aldarate metabolism - Eubacterium callanderi.
KEGG pathway elm00053
Class: Metabolism > Carbohydrate metabolism

## Modules complete in this genome
* UDP-GlcA/GalA biosynthesis, UDP-Glc => UDP-GlcA => UDP-GalA (M00999)
